Organism: Pectinatus cerevisiiphilus. Proteins placed by automatic annotation (unreviewed entries).

Member: preQ1 synthase (EC 1.7.1.13). Genes: queF (EDC37_10236, A0A4R3KE21)
  7-aminomethyl-7-carbaguanine + 2 NADP(+) = 7-cyano-7-carbaguanine + 2 NADPH + 3 H(+) [RHEA:13409]
Member: tRNA-guanosine(34) preQ1 transglycosylase (EC 2.4.2.29). Genes: tgt (EDC37_10424, A0A4V2US82)
  7-aminomethyl-7-carbaguanine + guanosine(34) in tRNA = 7-aminomethyl-7-carbaguanosine(34) in tRNA + guanine [RHEA:24104]
Member: S-adenosylmethionine:tRNA ribosyltransferase-isomerase (EC 2.4.99.17). Genes: queA (EDC37_105114, A0A4R3KAD0)
  7-aminomethyl-7-carbaguanosine(34) in tRNA + S-adenosyl-L-methionine = epoxyqueuosine(34) in tRNA + adenine + L-methionine + 2 H(+) [RHEA:32155]
Member: epoxyqueuosine reductase (EC 1.17.99.6). Genes: queH (EDC37_102202, A0A4R3KDW3)
  epoxyqueuosine(34) in tRNA + AH2 = queuosine(34) in tRNA + A + H2O [RHEA:32159]

Pathway: tRNA-queuosine biosynthesis (trna modification) in Pectinatus cerevisiiphilus.
